# Biosynthesis of unsaturated fatty acids - Magnetospira sp. QH-2
KEGG pathway magq01040
Organism: Magnetospira sp. QH-2 (Prokaryotes > Bacteria > Alphaproteobacteria > Magnetospira)
Derived from the reference map by orthology, which does not show that the pathway is active here.
Class: Metabolism > Lipid metabolism

Reactions
Palmitoyl-CoA => Hexadecanoic acid. Palmitoyl-CoA + H2O <=> CoA + Hexadecanoic acid (R01274, EC 3.1.2.2, 3.1.2.-). Catalysed by acyl-CoA thioesterase I: tesA (MGMAQ_3745); acyl-CoA thioesterase: yciA (MGMAQ_1820).

Compounds on the reference map, across all species
Palmitoyl-CoA; Arachidonate; Hexadecanoic acid; Stearoyl-CoA; Oleoyl-CoA; (9Z)-Octadecenoic acid; Oleoyl-[acyl-carrier protein]; Octadecanoic acid; Linoleate; Eicosanoyl-CoA; Linoleoyl-CoA; Arachidonyl-CoA; gamma-Linolenoyl-CoA; Dihomo-gamma-linolenate; 8,11,14-Eicosatrienoyl-CoA; Octadecanoyl-[acyl-carrier protein]; Hexadecanoyl-[acp]; Icosanoic acid; (6Z,9Z,12Z)-Octadecatrienoic acid; (9Z,12Z,15Z)-Octadecatrienoic acid; (5Z,8Z,11Z,14Z,17Z)-Icosapentaenoic acid; (4Z,7Z,10Z,13Z,16Z,19Z)-Docosahexaenoic acid; Docosanoic acid; Erucic acid; Tetracosanoic acid; (15Z)-Tetracosenoic acid; Linoleoyl-[acyl-carrier protein]; alpha-Linolenoyl-ACP; (9Z,12Z,15Z)-Octadecatrienoyl-CoA; (6Z,9Z,12Z,15Z)-Octadecatetraenoyl-CoA; (8Z,11Z,14Z,17Z)-Icosatetraenoyl-CoA; (5Z,8Z,11Z,14Z,17Z)-Icosapentaenoyl-CoA; (7Z,10Z,13Z,16Z,19Z)-Docosapentaenoyl-CoA; (9Z,12Z,15Z,18Z,21Z)-Tetracosapentaenoyl-CoA; (6Z,9Z,12Z,15Z,18Z,21Z)-Tetracosahexaenoyl-CoA; (4Z,7Z,10Z,13Z,16Z,19Z)-Docosahexaenoyl-CoA; (7Z,10Z,13Z,16Z)-Docosatetraenoyl-CoA; (9Z,12Z,15Z,18Z)-Tetracosatetraenoyl-CoA; (6Z,9Z,12Z,15Z,18Z)-Tetracosapentaenoyl-CoA; (4Z,7Z,10Z,13Z,16Z)-Docosapentaenoyl-CoA; (11Z,14Z,17Z)-Icosatrienoyl-CoA; (11Z,14Z)-Icosadienoyl-CoA; (7Z,10Z,13Z,16Z,19Z)-Docosapentaenoic acid; Icosatrienoic acid; Icosadienoic acid; Icosenoic acid; Adrenic acid; Docosanoyl-CoA; Tetracosanoyl-CoA; Icosenoyl-CoA; Docosenoyl-CoA; Tetracosenoyl-CoA; (13Z,16Z)-Docosadienoic acid; (13Z,16Z)-Docosadienoyl-CoA; Ximenoyl-CoA; Palmitoleoyl-CoA; Cerotoyl-CoA; Montanoyl-CoA; (6Z,9Z)-Octadecadienoyl-CoA; (8Z,11Z)-Icosadienoyl-CoA; (5Z,8Z,11Z)-Icosatrienoyl-CoA; (7Z,10Z,13Z)-Docosatrienoyl-CoA; Sapienoyl-CoA; cis-Vaccenoyl-CoA; Paullinoyl-CoA; (11Z,14Z,17Z,20Z,23Z)-Hexacosapentaenoyl-CoA; (13Z,16Z,19Z,22Z,25Z)-Octacosapentaenoyl-CoA; (8Z,11Z,14Z,17Z,20Z,23Z)-Hexacosahexaenoyl-CoA; (10Z,13Z,16Z,19Z,22Z,25Z)-Octacosahexaenoyl-CoA; (11Z,14Z,17Z,20Z)-Hexacosatetraenoyl-CoA; (13Z,16Z,19Z,22Z)-Octacosatetraenoyl-CoA; (8Z,11Z,14Z,17Z,20Z)-Hexacosapentaenoyl-CoA; (10Z,13Z,16Z,19Z,22Z)-Octacosapentaenoyl-CoA; (6Z,9Z)-Hexadecadienoyl-CoA
